Organism: Medicago truncatula
Source: MapMan bin assignment (PLAZA 5.0)

Genes assigned to this bin (1):
- Medtr2g088850

MapMan bin: Protein translocation > peroxisome > importomer translocation system > receptor monoubiquitination system > membrane anchor component Pex22
Identifier: 23.4.1.3.3
Parent bin: Protein translocation > peroxisome > importomer translocation system > receptor monoubiquitination system
